Pathway: One carbon pool by folate - Solanum verrucosum
KEGG pathway sver00670
Organism: Solanum verrucosum (Eukaryotes > Plants > Eudicots > Nightshade family)
Projected from a reference pathway through KEGG orthologs, so not all of it need apply to this organism.
Only part of this genome's gene assignments is listed here.
Class: Metabolism > Metabolism of cofactors and vitamins

Reactions:
10-Formyltetrahydrofolate <=> Tetrahydrofolate. Tetrahydrofolate + Formate + ATP <=> ADP + Orthophosphate + 10-Formyltetrahydrofolate (R00943, EC 6.3.4.3). Catalysed by formate--tetrahydrofolate ligase: 125836070.
Betaine aldehyde => Betaine. Betaine aldehyde + NAD+ + H2O <=> Betaine + NADH + 2 H+ (R02565, EC 1.2.1.8). Catalysed by aldehyde dehydrogenase family 7 member A1: 125820620.
Betaine aldehyde => Betaine. Betaine aldehyde + NADP+ + H2O <=> Betaine + NADPH + 2 H+ (R02566, EC 1.2.1.8). Catalysed by aldehyde dehydrogenase family 7 member A1: 125820620.
Tetrahydrofolate <=> 5,10-Methylenetetrahydrofolate. [Protein]-S8-aminomethyldihydrolipoyllysine + Tetrahydrofolate <=> Dihydrolipoylprotein + 5,10-Methylenetetrahydrofolate + Ammonia (R04125, EC 2.1.2.10). Catalysed by glycine cleavage system T protein (aminomethyltransferase): 125822181.
5,10-Methylenetetrahydrofolate <=> Dihydrofolate. dUMP + 5,10-Methylenetetrahydrofolate <=> Dihydrofolate + dTMP (R02101, EC 2.1.1.45). Catalysed by dihydrofolate reductase / thymidylate synthase: 125816649.
Dihydrofolate <=> Tetrahydrofolate. Tetrahydrofolate + NAD+ <=> Dihydrofolate + NADH + H+ (R00936, EC 1.5.1.3). Catalysed by dihydrofolate reductase / thymidylate synthase: 125816649.
Dihydrofolate <=> Tetrahydrofolate. Tetrahydrofolate + NADP+ <=> Dihydrofolate + NADPH + H+ (R00939, EC 1.5.1.3). Catalysed by dihydrofolate reductase / thymidylate synthase: 125816649.
5,10-Methenyltetrahydrofolate => Folinic acid. Folinic acid <=> 5,10-Methenyltetrahydrofolate + H2O (R02300, EC 2.1.2.10). Catalysed by glycine cleavage system T protein (aminomethyltransferase): 125822181.
5,10-Methenyltetrahydrofolate => Tetrahydrofolate. 5'-Phosphoribosylglycinamide + 5,10-Methenyltetrahydrofolate + H2O <=> 5'-Phosphoribosyl-N-formylglycinamide + Tetrahydrofolate (R04326, EC 2.1.2.2). Catalysed by phosphoribosylglycinamide formyltransferase: 125817930.
10-Formyltetrahydrofolate <=> Tetrahydrofolate. 10-Formyltetrahydrofolate + 5'-Phosphoribosylglycinamide <=> Tetrahydrofolate + 5'-Phosphoribosyl-N-formylglycinamide (R04325, EC 2.1.2.2). Catalysed by phosphoribosylglycinamide formyltransferase: 125817930.
10-Formyltetrahydrofolate <=> Tetrahydrofolate. 10-Formyltetrahydrofolate + 1-(5'-Phosphoribosyl)-5-amino-4-imidazolecarboxamide <=> Tetrahydrofolate + 1-(5'-Phosphoribosyl)-5-formamido-4-imidazolecarboxamide (R04560, EC 2.1.2.3). Catalysed by phosphoribosylaminoimidazolecarboxamide formyltransferase / IMP cyclohydrolase: 125826347.
Folate => Tetrahydrofolate. Tetrahydrofolate + 2 NAD+ <=> Folate + 2 NADH + 2 H+ (R00937, EC 1.5.1.3). Catalysed by dihydrofolate reductase / thymidylate synthase: 125816649.
Folate => Tetrahydrofolate. Tetrahydrofolate + 2 NADP+ <=> Folate + 2 NADPH + 2 H+ (R00940, EC 1.5.1.3). Catalysed by dihydrofolate reductase / thymidylate synthase: 125816649.
Folate <=> Dihydrofolate. Dihydrofolate + NAD+ <=> Folate + NADH + H+ (R02235, EC 1.5.1.3). Catalysed by dihydrofolate reductase / thymidylate synthase: 125816649.
Folate <=> Dihydrofolate. Dihydrofolate + NADP+ <=> Folate + NADPH + H+ (R02236, EC 1.5.1.3). Catalysed by dihydrofolate reductase / thymidylate synthase: 125816649.

Other genes on the map:
125828709: dihydrolipoyl dehydrogenase, mitochondrial [K00382; EC 1.8.1.4]
